Cell cycle organisation > mitosis and meiosis > metaphase to anaphase transition > Anaphase-Promoting Complex/Cyclosome (APC/C)-dependent ubiquitination > E2 ubiquitin-conjugating protein
Vanilla planifolia, MapMan bin assignment (PLAZA 5.0)

Identifier: 13.3.3.1.2
Parent bin: Cell cycle organisation > mitosis and meiosis > metaphase to anaphase transition > Anaphase-Promoting Complex/Cyclosome (APC/C)-dependent ubiquitination

Genes assigned to this bin (3):
- HPP92_001649
- HPP92_015414
- HPP92_026982
